Protein biosynthesis > organelle machinery > plastidial ribosome > plastidial ribosome-associated proteins > ribosome biogenesis factor (CGL20)
Eucalyptus grandis, MapMan bin assignment (PLAZA 5.0)

Identifier: 17.7.2.3.5
Parent bin: Protein biosynthesis > organelle machinery > plastidial ribosome > plastidial ribosome-associated proteins

Genes assigned to this bin (1):
- LOC104423109 (splicing factor, arginine/serine-rich 19)
